# Cysteine and methionine metabolism - Haliaeetus leucocephalus (bald eagle)
KEGG pathway hle00270
Organism: Haliaeetus leucocephalus (bald eagle) (Eukaryotes > Animals > Birds > Accipitriformes)
Genes are placed on KEGG's reference pathway by orthology. The organism may not use every step.
Only part of this genome's gene assignments is listed here.
Class: Metabolism > Amino acid metabolism

[Methionine degradation (module M00035, complete in this genome)]
1. L-Methionine => S-Adenosyl-L-methionine. Orthophosphate + Diphosphate + S-Adenosyl-L-methionine <=> ATP + L-Methionine + H2O (R00177, EC 2.5.1.6). Catalysed by S-adenosylmethionine synthetase: MAT2A (104828906), MAT1A (104831930), 104832800, MAT2B (104839128).
2. S-Adenosyl-L-methionine => S-Adenosyl-L-homocysteine. S-Adenosyl-L-methionine + DNA cytosine <=> S-Adenosyl-L-homocysteine + 5-Methylcytosine in DNA (R04858, EC 2.1.1.37). Catalysed by DNA (cytosine-5)-methyltransferase 1: DNMT1 (104832602); DNA (cytosine-5)-methyltransferase 3: DNMT3A (104830752).
3. S-Adenosyl-L-homocysteine => L-Homocysteine. S-Adenosyl-L-homocysteine + H2O <=> Adenosine + L-Homocysteine (R00192, EC 3.13.2.1). Catalysed by adenosylhomocysteinase: AHCYL2 (104832548), AHCY (104841989), AHCYL1 (104842325).
4. L-Serine + L-Homocysteine => L-Cystathionine. L-Serine + L-Homocysteine <=> L-Cystathionine + H2O (R01290, EC 4.2.1.22). Catalysed by cystathionine beta-synthase: 104839777, 104839779.

[Methionine salvage pathway (module M00034, partly present)]
1. L-Methionine => S-Adenosyl-L-methionine. Reaction R00177 (MAT2A, MAT1A, 104832800, MAT2B), as in step 1 of module M00035.
2. S-Adenosyl-L-methionine => S-Adenosylmethioninamine. S-Adenosyl-L-methionine + H+ <=> S-Adenosylmethioninamine + CO2 (R00178, EC 4.1.1.50). Catalysed by S-adenosylmethionine decarboxylase: AMD1 (104828164).
3. S-Adenosylmethioninamine => 5'-Methylthioadenosine. S-Adenosylmethioninamine + Putrescine <=> 5'-Methylthioadenosine + Spermidine (R01920, EC 2.5.1.16). Catalysed by spermidine synthase: SRM (104838018).
4. 5'-Methylthioadenosine => 5-Methylthio-D-ribose. Reaction R01401.
5. 5-Methylthio-D-ribose => S-Methyl-5-thio-D-ribose 1-phosphate. Reaction R04143.
Alternative to steps 4-5: 5'-Methylthioadenosine => S-Methyl-5-thio-D-ribose 1-phosphate. 5'-Methylthioadenosine + Orthophosphate <=> Adenine + S-Methyl-5-thio-D-ribose 1-phosphate (R01402, EC 2.4.2.28). Catalysed by 5'-methylthioadenosine phosphorylase: MTAP (104838423); purine-nucleoside/S-methyl-5'-thioadenosine phosphorylase / adenosine deaminase: LACC1 (104841620).
6. S-Methyl-5-thio-D-ribose 1-phosphate => S-Methyl-5-thio-D-ribulose 1-phosphate. Reaction R04420.
7. S-Methyl-5-thio-D-ribulose 1-phosphate => 2,3-Diketo-5-methylthiopentyl-1-phosphate. S-Methyl-5-thio-D-ribulose 1-phosphate <=> 2,3-Diketo-5-methylthiopentyl-1-phosphate + H2O (R07392, EC 4.2.1.109). Catalysed by methylthioribulose-1-phosphate dehydratase: APIP (104843222).
8. 2,3-Diketo-5-methylthiopentyl-1-phosphate => 2-Hydroxy-3-keto-5-methylthiopentenyl-1-phosphate. Reaction R07393.
9. 2-Hydroxy-3-keto-5-methylthiopentenyl-1-phosphate => 1,2-Dihydroxy-5-(methylthio)pent-1-en-3-one. Reaction R07394.
Alternative to steps 8-9: 2,3-Diketo-5-methylthiopentyl-1-phosphate => 1,2-Dihydroxy-5-(methylthio)pent-1-en-3-one. 2,3-Diketo-5-methylthiopentyl-1-phosphate + H2O <=> 1,2-Dihydroxy-5-(methylthio)pent-1-en-3-one + Orthophosphate (R07395, EC 3.1.3.77). Catalysed by enolase-phosphatase E1: ENOPH1 (104829896).
10. 1,2-Dihydroxy-5-(methylthio)pent-1-en-3-one => 4-Methylthio-2-oxobutanoic acid. 1,2-Dihydroxy-5-(methylthio)pent-1-en-3-one + Oxygen <=> 4-Methylthio-2-oxobutanoic acid + Formate (R07364, EC 1.13.11.54). Catalysed by 1,2-dihydroxy-3-keto-5-methylthiopentene dioxygenase: ADI1 (104831287).
11. 4-Methylthio-2-oxobutanoic acid => L-Methionine. 4-Methylthio-2-oxobutanoic acid + L-Glutamate <=> L-Methionine + 2-Oxoglutarate (R07396, EC 2.6.1.5). Catalysed by tyrosine aminotransferase: TAT (104839306).

[Further reactions]
L-Cystathionine => L-Homocysteine. L-Cystathionine + H2O <=> L-Homocysteine + Ammonia + Pyruvate (R01286, EC 4.4.1.13). Catalysed by kynurenine---oxoglutarate transaminase / cysteine-S-conjugate beta-lyase / glutamine---phenylpyruvate transaminase: KYAT1 (104833929), KYAT3 (104841135).
L-Homocysteine => L-Methionine. 5-Methyltetrahydrofolate + L-Homocysteine <=> Tetrahydrofolate + L-Methionine (R00946, EC 2.1.1.13). Catalysed by 5-methyltetrahydrofolate--homocysteine methyltransferase: MTR (104828726).
L-Cystathionine <=> L-Cysteine. L-Cystathionine + H2O <=> L-Cysteine + Ammonia + 2-Oxobutanoate (R01001, EC 4.4.1.1). Catalysed by cystathionine gamma-lyase: CTH (104828061).
4-Methylthio-2-oxobutanoic acid => L-Methionine. L-Methionine + H2O + Oxygen <=> 4-Methylthio-2-oxobutanoic acid + Ammonia + Hydrogen peroxide (R00648, EC 1.4.3.2). Catalysed by L-amino-acid oxidase: IL4I1 (104832888).
S-Adenosyl-L-methionine => S-Adenosyl-L-homocysteine. S-Adenosyl-L-methionine + Glycine <=> S-Adenosyl-L-homocysteine + Sarcosine (R00367, EC 2.1.1.20). Catalysed by glycine N-methyltransferase: GNMT (104838232).
S-Adenosylmethioninamine => 5'-Methylthioadenosine. S-Adenosylmethioninamine + Spermidine <=> 5'-Methylthioadenosine + Spermine (R02869, EC 2.5.1.22). Catalysed by spermine synthase: SMS (104834150).
1,2-Dihydroxy-5-(methylthio)pent-1-en-3-one => 3-(Methylthio)propanoate. 1,2-Dihydroxy-5-(methylthio)pent-1-en-3-one + Oxygen <=> 3-(Methylthio)propanoate + Formate + CO (R07363, EC 1.13.11.53). Catalysed by 1,2-dihydroxy-3-keto-5-methylthiopentene dioxygenase: ADI1.
L-Homocysteine => L-Methionine. Betaine + L-Homocysteine <=> N,N-Dimethylglycine + L-Methionine (R02821, EC 2.1.1.5). Catalysed by betaine-homocysteine S-methyltransferase: 104841296.
2-Oxobutanoate <=> (S)-2-Aminobutanoate. (S)-2-Aminobutanoate + 2-Oxoglutarate <=> 2-Oxobutanoate + L-Glutamate (R10991, EC 2.6.1.42). Catalysed by branched-chain amino acid aminotransferase: BCAT1 (104830893).
(S)-2-Aminobutanoate => gamma-L-Glutamyl-L-2-aminobutyrate. ATP + L-Glutamate + (S)-2-Aminobutanoate <=> ADP + Orthophosphate + gamma-L-Glutamyl-L-2-aminobutyrate (R10993, EC 6.3.2.2). Catalysed by glutamate---cysteine ligase catalytic subunit: GCLC (104827826).
gamma-L-Glutamyl-L-2-aminobutyrate => Ophthalmate. ATP + gamma-L-Glutamyl-L-2-aminobutyrate + Glycine <=> ADP + Orthophosphate + Ophthalmate (R10994, EC 6.3.2.3). Catalysed by glutathione synthase: GSS (104842005).
2-Oxobutanoate <=> (S)-2-Aminobutanoate. L-Alanine + 2-Oxobutanoate <=> Pyruvate + (S)-2-Aminobutanoate (R10992, EC 2.6.1.44). Catalysed by alanine-glyoxylate transaminase / (R)-3-amino-2-methylpropionate-pyruvate transaminase: AGXT2 (104830618).
L-Cysteine <=> Pyruvate. L-Cysteine + H2O <=> Hydrogen sulfide + Pyruvate + Ammonia (R00782, EC 4.4.1.1, 4.4.1.13). Catalysed by kynurenine---oxoglutarate transaminase / cysteine-S-conjugate beta-lyase / glutamine---phenylpyruvate transaminase: KYAT1, KYAT3; cystathionine gamma-lyase: CTH.
L-Cysteine => 3-Sulfino-L-alanine. L-Cysteine + Oxygen <=> 3-Sulfino-L-alanine (R00893, EC 1.13.11.20). Catalysed by cysteine dioxygenase: CDO1 (104828600).
3-Sulfino-L-alanine => 3-Sulfinylpyruvate. 3-Sulfino-L-alanine + 2-Oxoglutarate <=> 3-Sulfinylpyruvate + L-Glutamate (R02619, EC 2.6.1.1). Catalysed by aspartate aminotransferase, cytoplasmic: GOT1 (104830233); aspartate aminotransferase, mitochondrial: GOT2 (104841943).
L-Cysteine <=> Mercaptopyruvate. L-Cysteine + 2-Oxoglutarate <=> Mercaptopyruvate + L-Glutamate (R00895, EC 2.6.1.3). Catalysed by cysteine transaminase: CISD1 (104839549).
Mercaptopyruvate => 3-Mercaptolactate. 3-Mercaptolactate + NAD+ <=> Mercaptopyruvate + NADH + H+ (R03104, EC 1.1.1.27). Catalysed by L-lactate dehydrogenase: 104829545, LDHB (104836707).
Mercaptopyruvate => Pyruvate. Mercaptopyruvate + Thioredoxin <=> Hydrogen sulfide + Pyruvate + Thioredoxin disulfide (R03105, EC 2.8.1.2). Catalysed by thiosulfate/3-mercaptopyruvate sulfurtransferase: MPST (104842807), TST (104842808).
L-Cysteine <=> Mercaptopyruvate. L-Cysteine + 2-Oxoglutarate <=> Mercaptopyruvate + Glutamate (R00896, EC 2.6.1.1). Catalysed by aspartate aminotransferase, cytoplasmic: GOT1; aspartate aminotransferase, mitochondrial: GOT2.
L-Cysteate <=> 3-Sulfopyruvate. L-Cysteate + 2-Oxoglutarate <=> 3-Sulfopyruvate + L-Glutamate (R02433, EC 2.6.1.1). Catalysed by aspartate aminotransferase, cytoplasmic: GOT1; aspartate aminotransferase, mitochondrial: GOT2.
L-Cystine => Thiocysteine. L-Cystine + H2O <=> Pyruvate + Ammonia + Thiocysteine (R02408, EC 4.4.1.1, 4.4.1.13). Catalysed by kynurenine---oxoglutarate transaminase / cysteine-S-conjugate beta-lyase / glutamine---phenylpyruvate transaminase: KYAT1, KYAT3; cystathionine gamma-lyase: CTH.
L-Serine => Dehydroalanine. L-Serine <=> Dehydroalanine + H2O (R00590, EC 4.3.1.17). Catalysed by L-serine/L-threonine ammonia-lyase: SDSL (104835978).
O-Phospho-L-serine <=> 3-Phosphonooxypyruvate. O-Phospho-L-serine + 2-Oxoglutarate <=> 3-Phosphonooxypyruvate + L-Glutamate (R04173, EC 2.6.1.52). Catalysed by phosphoserine aminotransferase: PSAT1 (104832508).
3-Phosphonooxypyruvate <=> 3-Phospho-D-glycerate. 3-Phospho-D-glycerate + NAD+ <=> 3-Phosphonooxypyruvate + NADH + H+ (R01513, EC 1.1.1.95). Catalysed by D-3-phosphoglycerate dehydrogenase / 2-oxoglutarate reductase: PHGDH (104840849).
(2R)-3-Sulfolactate <=> 3-Sulfopyruvate. (2R)-3-Sulfolactate + NAD+ <=> 3-Sulfopyruvate + NADH + H+ (R07136, EC 1.1.1.37). Catalysed by malate dehydrogenase: MDH1 (104836266); malate dehydrogenase: MDH2 (104835521).

[Modules complete in this genome]
Methionine degradation (M00035)
Cysteine biosynthesis, homocysteine + serine => cysteine (M00338)
